A KEGG organism pathway
Organism: Planctobacterium marinum (Prokaryotes > Bacteria > other Gammaproteobacteria > Planctobacterium)
The steps and any description are KEGG's general ones. This genome's genes are matched to them by orthology.
Only part of this genome's gene assignments is listed here.

Reactions
* L-Tyrosine <=> 3-(4-Hydroxyphenyl)pyruvate. L-Tyrosine + 2-Oxoglutarate <=> 3-(4-Hydroxyphenyl)pyruvate + L-Glutamate (R00734, EC 2.6.1.1, 2.6.1.9). Catalysed by aspartate aminotransferase: aspC (MACH26_15130); histidinol-phosphate aminotransferase: hisC (MACH26_12860).
* Prephenate => 3-(4-Hydroxyphenyl)pyruvate. Prephenate + NAD+ <=> 3-(4-Hydroxyphenyl)pyruvate + CO2 + NADH + H+ (R01728, EC 1.3.1.12). Catalysed by chorismate mutase / prephenate dehydrogenase: MACH26_17630.

Name of this pathway: Novobiocin biosynthesis - Planctobacterium marinum
KEGG pathway pmaw00401
Class: Metabolism > Biosynthesis of other secondary metabolites
